Sphingolipid metabolism - Nocardioides euryhalodurans
KEGG pathway noy00600
Organism: Nocardioides euryhalodurans (Prokaryotes > Bacteria > Actinomycetota > Nocardioides)
Projected from a reference pathway through KEGG orthologs, so not all of it need apply to this organism.
Class: Metabolism > Lipid metabolism

[Reactions]
  Digalactosylceramide => Galactosylceramide. Digalactosylceramide + H2O <=> Galactosylceramide + D-Galactose (R04019, EC 3.2.1.22). Catalysed by alpha-galactosidase: EXE57_18885.
  alpha-D-Galactosyl-(1->4)-beta-D-galactosyl-(1->4)-beta-D-glucosyl-(1<->1)-ceramide => Lactosylceramide. alpha-D-Galactosyl-(1->4)-beta-D-galactosyl-(1->4)-beta-D-glucosyl-(1<->1)-ceramide + H2O <=> D-Galactose + Lactosylceramide (R03618, EC 3.2.1.22). Catalysed by alpha-galactosidase: EXE57_18885.
